Quorum sensing - Flavobacterium agricola
KEGG pathway fag02024
Organism: Flavobacterium agricola (Prokaryotes > Bacteria > Bacteroidota > Flavobacterium)
Genes are placed on KEGG's reference pathway by orthology. The organism may not use every step.
Only part of this genome's gene assignments is listed here.
Class: Cellular Processes > Cellular community - prokaryotes

Quorum sensing (QS) is a regulatory system that allows bacteria to share information about cell density and adjust gene expression accordingly. All QS bacteria produce and release chemical signal molecules called autoinducers (AIs) that increase in concentration as a function of cell density. The most commonly studied AIs belong to one of the following three categories: acylated homoserine lactones, also referred to as AI-1, used by Gram-negative bacteria; peptide signals, used by Gram-positive bacteria; and AI-2, used by both Gram-negative and Gram-positive bacteria. QS can be divided into at least 4 steps: production of AIs by the bacterial cell; release of AIs, either actively or passively, into the surrounding environment; recognition of AIs by specific receptors; and leading to changes in gene regulation once they exceed a threshold concentration. The processes controlled by QS include virulence, competence, conjugation, antibiotic production, motility, sporulation, and biofilm formation.

## Genes
* ribA (K5I29_06200): GTP cyclohydrolase II [K01497; EC 3.5.4.25]
* K5I29_06050: glutamate decarboxylase [K01580; EC 4.1.1.15]
* K5I29_08315: glutamate decarboxylase [K01580; EC 4.1.1.15]
* K5I29_01385: anthranilate synthase component I family protein [K01657; EC 4.1.3.27]
* K5I29_01380: aminodeoxychorismate\/anthranilate synthase component II [K01658; EC 4.1.3.27]
* K5I29_01685: long-chain fatty acid--CoA ligase [K01897; EC 6.2.1.3]
* K5I29_03765: long-chain fatty acid--CoA ligase [K01897; EC 6.2.1.3]
* K5I29_03770: long-chain fatty acid--CoA ligase [K01897; EC 6.2.1.3]
* secA (K5I29_01875): preprotein translocase subunit SecA [K03070; EC 7.4.2.8]
* secE (K5I29_08270): preprotein translocase subunit SecE [K03073]
* secG (K5I29_08640): preprotein translocase subunit SecG [K03075]
* secY (K5I29_00165): preprotein translocase subunit SecY [K03076]
* ffh (K5I29_13275): signal recognition particle protein [K03106; EC 3.6.5.4]
* ftsY (K5I29_07600): fused signal recognition particle receptor [K03110]
* yajC (K5I29_07270): preprotein translocase subunit YajC [K03210]
* yidC (K5I29_06470): YidC/Oxa1 family membrane protein insertase [K03217]
* ribD (K5I29_00330): bifunctional diaminohydroxyphosphoribosylaminopyrimidine deaminase\/5-amino-6-(5-phosphoribosylamino)uracil reductase RibD [K11752; EC 3.5.4.26, 1.1.1.193]
* secDF (K5I29_07340): SecD/SecF fusion protein [K12257]
* K5I29_02915: APC family permease [K20265]
* K5I29_06055: amino acid permease [K20265]
